Organism: Phytophthora infestans. Proteins placed by automatic annotation (unreviewed entries).

Other members. Genes: GN244_ATG12269 (A0A833S7S8), GN244_ATG04194 (A0A833S9K3), GN244_ATG12576 (A0A833WSI6)

Pathway: nitrogen metabolism (energy metabolism) in Phytophthora infestans.
